Organism: Manihot esculenta
Source: MapMan bin assignment (MapMan store resource 540)

Genes assigned to this bin (1):
- LOC110630664 (motile sperm domain-containing protein 2)

MapMan bin: Cell division > plastid division > thylakoid organisation > thylakoid biogenesis factor (CPSFL1)
Identifier: 13.5.3.6
Parent bin: Cell division > plastid division > thylakoid organisation
